A KEGG organism pathway
Organism: Pseudomonas berkeleyensis MSPm1
Genes are placed on KEGG's reference pathway by orthology. The organism may not use every step.
Only part of this genome's gene assignments is listed here.

[Reactions]
* Phylloquinone => Phylloquinol. Phylloquinone + NADH + H+ <=> Phylloquinol + NAD+ (R03816, EC 1.6.5.2). Catalysed by NAD(P)H dehydrogenase (quinone): wrbA (HS968_16665).
* Menaquinone => Menaquinol. Menaquinone + H+ + NADH <=> Menaquinol + NAD+ (R02964, EC 1.6.5.2). Catalysed by NAD(P)H dehydrogenase (quinone): wrbA.
* 4-Hydroxybenzoyl-CoA => 4-Hydroxybenzoate. 4-Hydroxybenzoyl-CoA + H2O <=> 4-Hydroxybenzoate + CoA (R01301, EC 3.1.2.23). Catalysed by 4-hydroxybenzoyl-CoA thioesterase: ybgC (HS968_07405).

The pathway described above: Ubiquinone and other terpenoid-quinone biosynthesis - Pseudomonas berkeleyensis MSPm1
KEGG pathway pber00130
Class: Metabolism > Metabolism of cofactors and vitamins
